Pathway: Fructose and mannose metabolism - Mergibacter septicus
KEGG pathway msep00051
Organism: Mergibacter septicus (Prokaryotes > Bacteria > other Gammaproteobacteria > Mergibacter)
Derived from the reference map by orthology, which does not show that the pathway is active here.
Only part of this genome's gene assignments is listed here.
Class: Metabolism > Carbohydrate metabolism

## GDP-Man biosynthesis, Fru-6P => GDP-Man (module M01000, partly present)
1) D-Fructose 6-phosphate <=> D-Mannose 6-phosphate. D-Mannose 6-phosphate <=> D-Fructose 6-phosphate (R00772, EC 5.3.1.8). Catalysed by mannose-6-phosphate isomerase: manA (CEP49_07175).
2) D-Mannose 6-phosphate <=> D-Mannose 1-phosphate (R01818, EC 5.4.2.8). Catalysed by phosphomannomutase: CEP49_04015.
3) D-Mannose 1-phosphate => GDP-mannose. Reaction R00885.

## Further reactions
D-Fructose 6-phosphate => D-Fructose 1,6-bisphosphate. ATP + D-Fructose 6-phosphate <=> ADP + D-Fructose 1,6-bisphosphate (R00756, EC 2.7.1.11). Catalysed by 6-phosphofructokinase 1: pfkA (CEP49_04155).
D-Fructose 1,6-bisphosphate => D-Fructose 6-phosphate. D-Fructose 1,6-bisphosphate + H2O <=> D-Fructose 6-phosphate + Orthophosphate (R00762, EC 3.1.3.11). Catalysed by fructose-1,6-bisphosphatase I: CEP49_01670.
D-Fructose 1,6-bisphosphate <=> D-Glyceraldehyde 3-phosphate. D-Fructose 1,6-bisphosphate <=> Glycerone phosphate + D-Glyceraldehyde 3-phosphate (R01068, EC 4.1.2.13). Catalysed by fructose-bisphosphate aldolase, class II: CEP49_04455.
D-Glyceraldehyde 3-phosphate <=> Glycerone phosphate (R01015, EC 5.3.1.1). Catalysed by triosephosphate isomerase (TIM): CEP49_04115.
D-Fructose 1-phosphate <=> Glycerone phosphate + D-Glyceraldehyde (R02568, EC 4.1.2.13). Catalysed by fructose-bisphosphate aldolase, class II: CEP49_04455.
D-Mannose => D-Mannose 6-phosphate. Protein N(pi)-phospho-L-histidine + D-Mannose <=> Protein histidine + D-Mannose 6-phosphate (R02630, EC 2.7.1.191). Catalysed by mannose PTS system EIIAB component: CEP49_07145.
D-Sorbitol => Sorbitol 6-phosphate. Protein N(pi)-phospho-L-histidine + D-Sorbitol <=> Protein histidine + Sorbitol 6-phosphate (R05820, EC 2.7.1.198). Catalysed by glucitol/sorbitol PTS system EIIA component: CEP49_08215; glucitol/sorbitol PTS system EIIB component: srlE (CEP49_08220); glucitol/sorbitol PTS system EIIC component: srlA (CEP49_08225).
Sorbitol 6-phosphate <=> D-Fructose 6-phosphate. Sorbitol 6-phosphate + NAD+ <=> D-Fructose 6-phosphate + NADH + H+ (R07133, EC 1.1.1.140). Catalysed by sorbitol-6-phosphate 2-dehydrogenase: CEP49_08210.
